Amino acids and related molecules in Methylibium petroleiphilum PM1
Subsystem of EMBL GEMs Methylibium petroleiphilum PM1, a genome-scale metabolic model of Methylibium petroleiphilum PM1. It holds 6 reactions and 3 genes.
The model file names no subsystems; reactions are grouped by the subsystem or pathway that their identifiers have in BiGG, VMH, KEGG or MetaCyc, so a group may be only a fragment of its pathway.

1. Arginase (ARGN_1), EC 3.5.3.1
   L-Arginine + H2O => Urea + L Ornithine  (cytosol)
   Genes: WP_011828679.1

2. Ornithine transaminase (ORNTA_1), EC 2.6.1.13
   2-Oxoglutarate + L Ornithine => L-Glutamate + L-Glutamate 5-semialdehyde  (cytosol)
   Genes: WP_011829708.1

3. Dihydroxy acid dehydratase  2 3 dihydroxy 3 methylpentanoate (DHAD3)
   (R)-2,3-Dihydroxy-3-methylpentanoate => H2O + R 2 Oxo 3 methylpentanoate  (cytosol)
   Genes: WP_011831224.1

4. Isoleucine dehydrogenase (ILEDHr), EC 1.4.1.20, 1.4.1.9
   H2O + L-Isoleucine + Nicotinamide adenine dinucleotide <=> H+ + Nicotinamide adenine dinucleotide - reduced + Ammonium + R 2 Oxo 3 methylpentanoate  (cytosol)

5. Methylmalonate semialdehyde dehydrogenase  acylating (MMSDHir)
   Coenzyme A + Nicotinamide adenine dinucleotide + S Methylmalonate semialdehyde => CO2 + Nicotinamide adenine dinucleotide - reduced + Propanoyl-CoA  (cytosol)

6. 5 deoxyribos 5 ylhomocysteinase (RHCYS), EC 4.4.1.21
   H2O + S-Ribosyl-L-homocysteine => L-Homocysteine + D-Ribose  (cytosol)

Genes: WP_011828679.1, WP_011831224.1, WP_011829708.1